# Coenzyme metabolism > prenylquinone biosynthesis > accessory protein activities > ABC1-type kinase (COQ8)

Organism: Trochodendron aralioides
Source: MapMan bin assignment (PLAZA 5.0)

Genes assigned to this bin (2):
- TAR362G0637
- TAR362G1337

Identifier: 7.8.5.2
Parent bin: Coenzyme metabolism > prenylquinone biosynthesis > accessory protein activities
